DUMP biosynthesis in Ammonifex degensii KC4

Class: Pyrimidine metabolism. Proteins placed by automatic annotation (unreviewed entries).

Sub-pathway: dUMP from dCTP (dUTP route)
Step 2 of 2: dUTP diphosphatase (EC 3.6.1.23). Genes: dut (Adeg_1652, C9R8W6)
  dUTP + H2O = dUMP + diphosphate + H(+) [RHEA:10248]
